1-deoxy-D-xylulose 5-phosphate biosynthesis in Tsukamurella asaccharolytica

Class: Metabolic intermediate biosynthesis. Proteins placed by automatic annotation (unreviewed entries).

Sub-pathway: 1-deoxy-D-xylulose 5-phosphate from D-glyceraldehyde 3-phosphate and pyruvate
Step 1 of 1: 1-deoxy-D-xylulose-5-phosphate synthase (EC 2.2.1.7). Genes: dxs (FK529_08200, A0A5C5RAZ6)
  D-glyceraldehyde 3-phosphate + pyruvate + H(+) = 1-deoxy-D-xylulose 5-phosphate + CO2 [RHEA:12605]
